ABC transporters - Candidatus Phytoplasma luffae
KEGG pathway pluf02010
Organism: Candidatus Phytoplasma luffae (Prokaryotes > Bacteria > Mycoplasmatota > Phytoplasma)
Derived from the reference map by orthology, which does not show that the pathway is active here.
Class: Environmental Information Processing > Membrane transport

[Interactions and regulation (reference wiring, genes placed by orthology)]
  Spermidine/Putrescine is linked to the complex of potA + potB + potC + potD (relation type not given).
  L-Arginine/L-Lysine/L-Histidine is linked to artM (relation type not given).
  Maltose/Maltodextrin is linked to malK (relation type not given).
  Galactose oligosaccharide/Cyclomaltodextrin/Maltodextrin is linked to malK (relation type not given).
  L-Lysine is linked to the complex of artP + artM (relation type not given).
  Melibiose/Raffinose/Isomaltotriose is linked to malK (relation type not given).
  Mannitol/D-Sorbitol is linked to malK (relation type not given).
  D-Methionine is linked to the complex of metN + metI + metQ (relation type not given).
  Sucrose/Maltose/alpha,alpha-Trehalose is linked to malK (relation type not given).
  Oligopeptide is linked to dppF (relation type not given).
  Glutathione is linked to dppC (relation type not given).
  Cellobiose is linked to malK (relation type not given).
  alpha-1,5-L-Arabinobiose/alpha-1,5-L-Arabinotriose/alpha-1,5-L-Arabinotetraose is linked to malK (relation type not given).
  Chitobiose is linked to malK (relation type not given).
  D-Glucose/D-Mannose is linked to malK (relation type not given).
  Zinc cation/Manganese/Fe2+ is linked to the complex of znuC + znuB + znuA (relation type not given).
  Biotin is linked to the complex of cbiQ + cbiO (relation type not given).

[Genes]
  metN (LFWB_0170): D-methionine transport system ATP-binding protein [K02071]
  metI (LFWB_0130): D-methionine transport system permease protein [K02072]
  metQ (LFWB_0120): D-methionine transport system substrate-binding protein [K02073]
  malK (LFWB_7310): multiple sugar transport system ATP-binding protein [K10112; EC 7.5.2.-]
  dppF (LFWB_1130): oligopeptide transport system ATP-binding protein [K10823]
  potD (LFWB_7080): spermidine/putrescine transport system substrate-binding protein [K11069]
  potC (LFWB_7070): spermidine/putrescine transport system permease protein [K11070]
  potB (LFWB_7060): spermidine/putrescine transport system permease protein [K11071]
  potA (LFWB_7050): spermidine/putrescine transport system ATP-binding protein [K11072; EC 7.6.2.11]
  znuA (LFWB_0080): manganese/zinc/iron transport system substrate-binding protein [K11707]
  znuB (LFWB_0100): manganese/zinc/iron transport system permease protein [K11708]
  znuB (LFWB_0110): manganese/zinc/iron transport system permease protein [K11709]
  znuC (LFWB_0090): manganese/zinc/iron transport system ATP- binding protein [K11710; EC 7.2.2.5]
  dppC (LFWB_1090): glutathione transport system permease protein [K13891]
  cbiQ (LFWB_2370): energy-coupling factor transport system permease protein [K16785]
  cbiO (LFWB_2350): energy-coupling factor transport system ATP-binding protein [K16786; EC 7.-.-.-]
  cbiO (LFWB_2360): energy-coupling factor transport system ATP-binding protein [K16787; EC 7.-.-.-]
  artM (LFWB_6830): putative lysine transport system substrate-binding protein [K17073, K23059]
  artP (LFWB_6820): putative lysine transport system ATP-binding protein [K17076]
  evbG (LFWB_7390): ATP-binding cassette, subfamily B, multidrug efflux pump [K18887]
  evbH (LFWB_7380): ATP-binding cassette, subfamily B, multidrug efflux pump [K18888]
